A KEGG organism pathway
Organism: Onychostruthus taczanowskii (white-rumped snowfinch) (Eukaryotes > Animals > Birds > Passeriformes)
The steps and any description are KEGG's general ones. This genome's genes are matched to them by orthology.

[Interactions and regulation (reference wiring, genes placed by orthology)]
- RPTOR binds MTOR.
- MTOR binds MLST8.
- The complex of RPTOR + MTOR + MLST8 inhibits the complex of ULK2 + ATG13 + ATG101 by phosphorylation.
- The complex of RPTOR + MTOR + MLST8 activates IGBP1.
- IGBP1 activates PPP2CB/PPP2CA.
- PPP2CB/PPP2CA inhibits the complex of ULK2 + ATG13 + ATG101 by dephosphorylation.
- ULK2 activates ATG13.
- ATG13 binds ATG101.
- PIK3C3 activates 1-Phosphatidyl-D-myo-inositol by phosphorylation.
- ATG10 activates ATG12.
- ATG5 binds ATG12.
- ATG16L1 binds the complex of ATG12 + ATG5.
- The complex of ATG16L1 + ATG12 + ATG5 indirectly activates GABARAPL1/GABARAPL2.
- The complex of ATG16L1 + ATG12 + ATG5 activates ATG3.
- ATG3 activates GABARAPL1/GABARAPL2.
- ATG4A/ATG4B/ATG4C activates GABARAPL1/GABARAPL2.
- ATG4A/ATG4B/ATG4C inhibits the complex of GABARAPL1/GABARAPL2 + Phosphatidylethanolamine.
- ATG7 activates ATG12 and GABARAPL1/GABARAPL2.

[Genes]
- PIK3C3 (121345286): phosphatidylinositol 3-kinase catalytic subunit type 3 isoform X1 [K00914; EC 2.7.1.137]
- PPP2CB (121331979): serine/threonine-protein phosphatase 2A catalytic subunit beta isoform [K04382; EC 3.1.3.16]
- PPP2CA (121332297): serine/threonine-protein phosphatase 2A catalytic subunit alpha isoform [K04382; EC 3.1.3.16]
- MTOR (121343885): serine/threonine-protein kinase mTOR isoform X1 [K07203; EC 2.7.11.1]
- RPTOR (121338255): regulatory-associated protein of mTOR [K07204]
- MLST8 (121334331): target of rapamycin complex subunit LST8 [K08266]
- ULK2 (121345739): serine/threonine-protein kinase ULK2 [K08269; EC 2.7.11.1]
- ATG13 (121348351): autophagy-related protein 13 isoform X1 [K08331]
- PIK3R4 (121337596): phosphoinositide 3-kinase regulatory subunit 4 [K08333; EC 2.7.11.1]
- BECN1 (121347591): beclin-1 [K08334]
- ATG12 (121333663): LOW QUALITY PROTEIN: ubiquitin-like protein ATG12 [K08336]
- ATG7 (121348245): ubiquitin-like modifier-activating enzyme ATG7 [K08337]
- ATG5 (121341411): autophagy protein 5 [K08339]
- GABARAPL1 (121332076): gamma-aminobutyric acid receptor-associated protein-like 1 [K08341]
- GABARAPL2 (121333853): gamma-aminobutyric acid receptor-associated protein-like 2 [K08341]
- ATG4A (121331745): cysteine protease ATG4A isoform X1 [K08342; EC 3.4.22.-]
- ATG4B (121342083): cysteine protease ATG4B isoform X1 [K08342; EC 3.4.22.-]
- ATG4C (121345039): cysteine protease ATG4C [K08342; EC 3.4.22.-]
- ATG3 (121339227): ubiquitin-like-conjugating enzyme ATG3 [K08343]
- IGBP1 (121331873): immunoglobulin-binding protein 1 isoform X1 [K17606]
- ATG10 (121347768): ubiquitin-like-conjugating enzyme ATG10 [K17888]
- ATG16L1 (121341129): autophagy-related protein 16-1 isoform X1 [K17890]
- ATG2B (121335278): autophagy-related protein 2 homolog B isoform X1 [K17906]
- ATG9B (121334866): autophagy-related protein 9B isoform X1 [K17907]
- ATG9A (121335368): autophagy-related protein 9A [K17907]
- WIPI2 (121334404): WD repeat domain phosphoinositide-interacting protein 2 isoform X1 [K17908]
- WIPI1 (121338295): WD repeat domain phosphoinositide-interacting protein 1 [K17908]
- ATG101 (121334311): autophagy-related protein 101 isoform X1 [K19730]

This pathway is Autophagy - other - Onychostruthus taczanowskii (white-rumped snowfinch).
KEGG pathway otc04136
Class: Cellular Processes > Transport and catabolism
